Organism: Janibacter melonis. Proteins placed by automatic annotation (unreviewed entries).

Sub-pathway: L-seryl-tRNA(Sec) from L-serine and tRNA(Sec)
Step 1 of 1: serine--tRNA ligase (EC 6.1.1.11). Genes: serS (AWH69_01135, A0A176QF72)
  tRNA(Sec) + L-serine + ATP = L-seryl-tRNA(Sec) + AMP + diphosphate + H(+) [RHEA:42580]
  tRNA(Ser) + L-serine + ATP = L-seryl-tRNA(Ser) + AMP + diphosphate + H(+) [RHEA:12292]

Sub-pathway: selenocysteinyl-tRNA(Sec) from L-seryl-tRNA(Sec) (bacterial route)
Step 1 of 1: L-seryl-tRNA(Sec) selenium transferase (EC 2.9.1.1). Genes: selA (AWH69_01410, A0A176QFK8)
  L-seryl-tRNA(Sec) + selenophosphate + H(+) = L-selenocysteinyl-tRNA(Sec) + phosphate [RHEA:22728]

Pathway: selenocysteinyl-tRNA(Sec) biosynthesis (aminoacyl-trna biosynthesis) in Janibacter melonis.
